Peroxisome - Phormidium sp. PBR-2020
KEGG pathway phor04146
Organism: Phormidium sp. PBR-2020 (Prokaryotes > Bacteria > Cyanobacteriota > Phormidium)
Derived from the reference map by orthology, which does not show that the pathway is active here.
Class: Cellular Processes > Transport and catabolism

Genes
JWS08_08870: AMP-binding protein [K01897; EC 6.2.1.3]
JWS08_05515: NADP-dependent isocitrate dehydrogenase [K00031; EC 1.1.1.42]
JWS08_07075: superoxide dismutase [K04564; EC 1.15.1.1]
